Fatty acid degradation - Candidatus Protofrankia datiscae
KEGG pathway fsy00071
Organism: Candidatus Protofrankia datiscae (Prokaryotes > Bacteria > Actinomycetota > Protofrankia)
Projected from a reference pathway through KEGG orthologs, so not all of it need apply to this organism.
Class: Metabolism > Lipid metabolism

beta-Oxidation (module M00087, complete in this genome):
1) Palmitoyl-CoA => trans-Hexadec-2-enoyl-CoA. Palmitoyl-CoA + FAD <=> trans-Hexadec-2-enoyl-CoA + FADH2 (R01279, EC 1.3.8.7). Catalysed by acyl-CoA dehydrogenase: FsymDg_0130, FsymDg_2011, FsymDg_2901.
2) trans-Hexadec-2-enoyl-CoA <=> (S)-3-Hydroxyhexadecanoyl-CoA. (S)-3-Hydroxyhexadecanoyl-CoA <=> trans-Hexadec-2-enoyl-CoA + H2O (R04738, EC 4.2.1.17). Catalysed by enoyl-CoA hydratase: FsymDg_0931; 3-hydroxyacyl-CoA dehydrogenase / enoyl-CoA hydratase / 3-hydroxybutyryl-CoA epimerase: FsymDg_2076.
3) (S)-3-Hydroxyhexadecanoyl-CoA <=> 3-Oxopalmitoyl-CoA. (S)-3-Hydroxyhexadecanoyl-CoA + NAD+ <=> 3-Oxopalmitoyl-CoA + NADH + H+ (R04737, EC 1.1.1.35). Catalysed by 3-hydroxyacyl-CoA dehydrogenase / enoyl-CoA hydratase / 3-hydroxybutyryl-CoA epimerase: FsymDg_2076.
4) 3-Oxopalmitoyl-CoA <=> Tetradecanoyl-CoA + Acetyl-CoA. Tetradecanoyl-CoA + Acetyl-CoA <=> CoA + 3-Oxopalmitoyl-CoA (R03991, EC 2.3.1.16). Catalysed by acetyl-CoA acyltransferase: FsymDg_1818, FsymDg_2013, FsymDg_3480.
5) Tetradecanoyl-CoA => trans-Tetradec-2-enoyl-CoA. Tetradecanoyl-CoA + FAD <=> trans-Tetradec-2-enoyl-CoA + FADH2 (R03990, EC 1.3.8.7). Catalysed by acyl-CoA dehydrogenase: FsymDg_0130, FsymDg_2011, FsymDg_2901.
6) trans-Tetradec-2-enoyl-CoA <=> (S)-3-Hydroxytetradecanoyl-CoA. (S)-3-Hydroxytetradecanoyl-CoA <=> trans-Tetradec-2-enoyl-CoA + H2O (R04740, EC 4.2.1.17). Catalysed by enoyl-CoA hydratase: FsymDg_0931; 3-hydroxyacyl-CoA dehydrogenase / enoyl-CoA hydratase / 3-hydroxybutyryl-CoA epimerase: FsymDg_2076.
7) (S)-3-Hydroxytetradecanoyl-CoA <=> 3-Oxotetradecanoyl-CoA. (S)-3-Hydroxytetradecanoyl-CoA + NAD+ <=> 3-Oxotetradecanoyl-CoA + NADH (R04739, EC 1.1.1.35). Catalysed by 3-hydroxyacyl-CoA dehydrogenase / enoyl-CoA hydratase / 3-hydroxybutyryl-CoA epimerase: FsymDg_2076.
8) 3-Oxotetradecanoyl-CoA <=> Lauroyl-CoA + Acetyl-CoA. Lauroyl-CoA + Acetyl-CoA <=> CoA + 3-Oxotetradecanoyl-CoA (R03858, EC 2.3.1.16). Catalysed by acetyl-CoA acyltransferase: FsymDg_1818, FsymDg_2013, FsymDg_3480.
9) Lauroyl-CoA => 2-trans-Dodecenoyl-CoA. Lauroyl-CoA + FAD <=> 2-trans-Dodecenoyl-CoA + FADH2 (R03857, EC 1.3.8.7). Catalysed by acyl-CoA dehydrogenase: FsymDg_0130, FsymDg_2011, FsymDg_2901.
10) 2-trans-Dodecenoyl-CoA <=> (S)-3-Hydroxydodecanoyl-CoA. (S)-3-Hydroxydodecanoyl-CoA <=> 2-trans-Dodecenoyl-CoA + H2O (R04170, EC 4.2.1.17). Catalysed by enoyl-CoA hydratase: FsymDg_0931; 3-hydroxyacyl-CoA dehydrogenase / enoyl-CoA hydratase / 3-hydroxybutyryl-CoA epimerase: FsymDg_2076.
11) (S)-3-Hydroxydodecanoyl-CoA <=> 3-Oxododecanoyl-CoA. (S)-3-Hydroxydodecanoyl-CoA + NAD+ <=> 3-Oxododecanoyl-CoA + NADH + H+ (R04741, EC 1.1.1.35). Catalysed by 3-hydroxyacyl-CoA dehydrogenase / enoyl-CoA hydratase / 3-hydroxybutyryl-CoA epimerase: FsymDg_2076.
12) 3-Oxododecanoyl-CoA <=> Decanoyl-CoA + Acetyl-CoA. Decanoyl-CoA + Acetyl-CoA <=> CoA + 3-Oxododecanoyl-CoA (R04742, EC 2.3.1.16). Catalysed by acetyl-CoA acyltransferase: FsymDg_1818, FsymDg_2013, FsymDg_3480.
13) Decanoyl-CoA => trans-Dec-2-enoyl-CoA. Decanoyl-CoA + FAD <=> trans-Dec-2-enoyl-CoA + FADH2 (R04754, EC 1.3.8.7). Catalysed by acyl-CoA dehydrogenase: FsymDg_0130, FsymDg_2011, FsymDg_2901.
14) trans-Dec-2-enoyl-CoA <=> (S)-Hydroxydecanoyl-CoA. (S)-Hydroxydecanoyl-CoA <=> trans-Dec-2-enoyl-CoA + H2O (R04744, EC 4.2.1.17). Catalysed by enoyl-CoA hydratase: FsymDg_0931; 3-hydroxyacyl-CoA dehydrogenase / enoyl-CoA hydratase / 3-hydroxybutyryl-CoA epimerase: FsymDg_2076.
15) (S)-Hydroxydecanoyl-CoA <=> 3-Oxodecanoyl-CoA. Reaction R04743. No gene is listed for this step.
16) 3-Oxodecanoyl-CoA <=> Octanoyl-CoA + Acetyl-CoA. Octanoyl-CoA + Acetyl-CoA <=> CoA + 3-Oxodecanoyl-CoA (R03778, EC 2.3.1.16). Catalysed by acetyl-CoA acyltransferase: FsymDg_1818, FsymDg_2013, FsymDg_3480.
17) Octanoyl-CoA => trans-Oct-2-enoyl-CoA. Octanoyl-CoA + FAD <=> trans-Oct-2-enoyl-CoA + FADH2 (R03777, EC 1.3.8.7). Catalysed by acyl-CoA dehydrogenase: FsymDg_0130, FsymDg_2011, FsymDg_2901.
18) trans-Oct-2-enoyl-CoA <=> (S)-3-Hydroxyoctanoyl-CoA. (S)-3-Hydroxyoctanoyl-CoA <=> trans-Oct-2-enoyl-CoA + H2O (R04746, EC 4.2.1.17). Catalysed by enoyl-CoA hydratase: FsymDg_0931; 3-hydroxyacyl-CoA dehydrogenase / enoyl-CoA hydratase / 3-hydroxybutyryl-CoA epimerase: FsymDg_2076.
19) (S)-3-Hydroxyoctanoyl-CoA <=> 3-Oxooctanoyl-CoA. (S)-3-Hydroxyoctanoyl-CoA + NAD+ <=> 3-Oxooctanoyl-CoA + NADH + H+ (R04745, EC 1.1.1.35). Catalysed by 3-hydroxyacyl-CoA dehydrogenase / enoyl-CoA hydratase / 3-hydroxybutyryl-CoA epimerase: FsymDg_2076.
20) 3-Oxooctanoyl-CoA <=> Hexanoyl-CoA + Acetyl-CoA. Hexanoyl-CoA + Acetyl-CoA <=> CoA + 3-Oxooctanoyl-CoA (R04747, EC 2.3.1.16). Catalysed by acetyl-CoA acyltransferase: FsymDg_1818, FsymDg_2013, FsymDg_3480.
21) Hexanoyl-CoA => trans-Hex-2-enoyl-CoA. Hexanoyl-CoA + FAD <=> trans-Hex-2-enoyl-CoA + FADH2 (R04751, EC 1.3.8.7). Catalysed by acyl-CoA dehydrogenase: FsymDg_0130, FsymDg_2011, FsymDg_2901.
22) trans-Hex-2-enoyl-CoA <=> (S)-Hydroxyhexanoyl-CoA. (S)-Hydroxyhexanoyl-CoA <=> trans-Hex-2-enoyl-CoA + H2O (R04749, EC 4.2.1.17). Catalysed by enoyl-CoA hydratase: FsymDg_0931; 3-hydroxyacyl-CoA dehydrogenase / enoyl-CoA hydratase / 3-hydroxybutyryl-CoA epimerase: FsymDg_2076.
23) (S)-Hydroxyhexanoyl-CoA <=> 3-Oxohexanoyl-CoA. (S)-Hydroxyhexanoyl-CoA + NAD+ <=> 3-Oxohexanoyl-CoA + NADH + H+ (R04748, EC 1.1.1.35). Catalysed by 3-hydroxyacyl-CoA dehydrogenase / enoyl-CoA hydratase / 3-hydroxybutyryl-CoA epimerase: FsymDg_2076.
24) 3-Oxohexanoyl-CoA <=> Butanoyl-CoA + Acetyl-CoA. Acetyl-CoA + Butanoyl-CoA <=> CoA + 3-Oxohexanoyl-CoA (R01177, EC 2.3.1.16, 2.3.1.9). Catalysed by acetyl-CoA C-acetyltransferase: FsymDg_2075, FsymDg_3822; acetyl-CoA acyltransferase: FsymDg_1818, FsymDg_2013, FsymDg_3480.
25) Butanoyl-CoA => Crotonoyl-CoA. Butanoyl-CoA + FAD <=> FADH2 + Crotonoyl-CoA (R01175, EC 1.3.8.7). Catalysed by acyl-CoA dehydrogenase: FsymDg_0130, FsymDg_2011, FsymDg_2901.
26) Crotonoyl-CoA <=> (S)-3-Hydroxybutanoyl-CoA. (S)-3-Hydroxybutanoyl-CoA <=> Crotonoyl-CoA + H2O (R03026, EC 4.2.1.17). Catalysed by enoyl-CoA hydratase: FsymDg_0931; 3-hydroxyacyl-CoA dehydrogenase / enoyl-CoA hydratase / 3-hydroxybutyryl-CoA epimerase: FsymDg_2076.
27) (S)-3-Hydroxybutanoyl-CoA <=> Acetoacetyl-CoA. (S)-3-Hydroxybutanoyl-CoA + NAD+ <=> Acetoacetyl-CoA + NADH + H+ (R01975, EC 1.1.1.35). Catalysed by 3-hydroxyacyl-CoA dehydrogenase / enoyl-CoA hydratase / 3-hydroxybutyryl-CoA epimerase: FsymDg_2076.
28) Acetoacetyl-CoA <=> Acetyl-CoA. 2 Acetyl-CoA <=> CoA + Acetoacetyl-CoA (R00238, EC 2.3.1.16, 2.3.1.9). Catalysed by acetyl-CoA C-acetyltransferase: FsymDg_2075, FsymDg_3822; acetyl-CoA acyltransferase: FsymDg_1818, FsymDg_2013, FsymDg_3480.

Further reactions:
  Hexadecanoic acid <=> Palmitoyl-CoA. ATP + Hexadecanoic acid + CoA <=> AMP + Palmitoyl-CoA + Diphosphate (R01280, EC 6.2.1.3). Catalysed by long-chain-fatty-acid---CoA ligase: FsymDg_0180, FsymDg_2880, FsymDg_2903.
  (S)-3-Hydroxybutanoyl-CoA <=> (R)-3-Hydroxybutanoyl-CoA (R03276, EC 5.1.2.3). Catalysed by 3-hydroxyacyl-CoA dehydrogenase / enoyl-CoA hydratase / 3-hydroxybutyryl-CoA epimerase: FsymDg_2076.
  Primary alcohol <=> Aldehyde. Primary alcohol + NAD+ <=> Aldehyde + NADH + H+ (R00623, EC 1.1.1.1). Catalysed by alcohol dehydrogenase, propanol-preferring: FsymDg_0588.
  Aldehyde <=> Fatty acid. Aldehyde + NAD+ + H2O <=> Fatty acid + NADH + H+ (R00631, EC 1.2.1.3). Catalysed by aldehyde dehydrogenase (NAD+): FsymDg_1887, FsymDg_2027.
  Oxidized rubredoxin => Reduced rubredoxin. 2 Reduced rubredoxin + NAD+ + H+ <=> 2 Oxidized rubredoxin + NADH (R02000, EC 1.18.1.3). Catalysed by 3-phenylpropionate/trans-cinnamate dioxygenase ferredoxin reductase component: FsymDg_2024.

Modules complete in this genome:
  beta-Oxidation, acyl-CoA synthesis (M00086)
  beta-Oxidation (M00087)
